# Cationic antimicrobial peptide (CAMP) resistance - Neisseria arctica
KEGG pathway naw01503
Organism: Neisseria arctica (Prokaryotes > Bacteria > Betaproteobacteria > Neisseria)
The steps and any description are KEGG's general ones. This genome's genes are matched to them by orthology.
Class: Human Diseases > Drug resistance: antimicrobial

## Interactions and regulation (reference wiring, genes placed by orthology)
Key: -> activation, -| inhibition, => induced expression, =| repressed expression, --- binding, -+- dissociation, ..> indirect effect, -/- lost interaction, ... state change.
LVJ86_02100 [acrA] --- LVJ86_02105 [acrB]
lpxA -> KDO2-lipid A

## Genes
LVJ86_03820: phosphoethanolamine--lipid A transferase [K03760; EC 2.7.8.43]
LVJ86_05010: N-acetylmuramoyl-L-alanine amidase [K01448; EC 3.5.1.28]
LVJ86_02935: DegQ family serine endoprotease [K04771; EC 3.4.21.107]
LVJ86_06435: thiol:disulfide interchange protein DsbA/DsbL [K03673; EC 1.8.4.15]
LVJ86_06370: peptidyl-prolyl cis-trans isomerase [K03767; EC 5.2.1.8]
LVJ86_02100: efflux RND transporter periplasmic adaptor subunit [K03585]
LVJ86_02105: efflux RND transporter permease subunit [K18138]
lpxA (LVJ86_10450): acyl-ACP--UDP-N-acetylglucosamine O-acyltransferase [K00677; EC 2.3.1.129]
